N-acetylmuramate degradation in Virgibacillus necropolis

Class: Amino-sugar metabolism. Proteins placed by automatic annotation (unreviewed entries).

Member: N-acetylmuramic acid 6-phosphate etherase (EC 4.2.1.126). Genes: murQ (CFK40_06400, A0A221MI44)
  N-acetyl-D-muramate 6-phosphate + H2O = N-acetyl-D-glucosamine 6-phosphate + (R)-lactate [RHEA:26410]
